Tetrahydrofolate biosynthesis in Brucella gallinifaecis

Class: Cofactor biosynthesis. Proteins placed by automatic annotation (unreviewed entries).

Sub-pathway: 2-amino-4-hydroxy-6-hydroxymethyl-7,8-dihydropteridine diphosphate from 7,8-dihydroneopterin triphosphate
Step 3 of 4: dihydroneopterin aldolase (EC 4.1.2.25). Genes: folB (FHY56_07710, A0A502BQ98)
  7,8-dihydroneopterin = 6-hydroxymethyl-7,8-dihydropterin + glycolaldehyde [RHEA:10540]

Sub-pathway: 7,8-dihydrofolate from 2-amino-4-hydroxy-6-hydroxymethyl-7,8-dihydropteridine diphosphate and 4-aminobenzoate
Step 1 of 2: dihydropteroate synthase (EC 2.5.1.15). Genes: folP (FHY56_07705, A0A502BPS3)
  (7,8-dihydropterin-6-yl)methyl diphosphate + 4-aminobenzoate = 7,8-dihydropteroate + diphosphate [RHEA:19949]
Step 2 of 2: tetrahydrofolate synthase (EC 6.3.2.17). Genes: FHY56_15700 (A0A502BKQ8)
  (6S)-5,6,7,8-tetrahydrofolyl-(gamma-L-Glu)(n) + L-glutamate + ATP = (6S)-5,6,7,8-tetrahydrofolyl-(gamma-L-Glu)(n+1) + ADP + phosphate + H(+) [RHEA:10580]

Sub-pathway: 5,6,7,8-tetrahydrofolate from 7,8-dihydrofolate
Step 1 of 1: dihydrofolate reductase (EC 1.5.1.3). Genes: FHY56_03975 (A0A502BU89)
  (6S)-5,6,7,8-tetrahydrofolate + NADP(+) = 7,8-dihydrofolate + NADPH + H(+) [RHEA:15009]

Not placed at a step:
Other members. Genes: folK (FHY56_07715, A0A502BMU1)
